A KEGG organism pathway
Organism: Nicotiana tabacum (common tobacco) (Eukaryotes > Plants > Eudicots > Nightshade family)
Projected from a reference pathway through KEGG orthologs, so not all of it need apply to this organism.

Reactions
Cinnamoyl-CoA => p-Coumaroyl-CoA. Cinnamoyl-CoA + [Reduced NADPH---hemoprotein reductase] + Oxygen <=> p-Coumaroyl-CoA + [Oxidized NADPH---hemoprotein reductase] + H2O (R08815, EC 1.14.14.91). Catalysed by trans-cinnamate 4-monooxygenase: CYP73A27 (107781854), CYP73A47v3 (107791262), 107812882, CYP73A28 (107820794), C4H (107823514), CYP73A47v1 (107826530).
p-Coumaroyl-CoA => 4-Coumaroylshikimate. p-Coumaroyl-CoA + Shikimate <=> CoA + 4-Coumaroylshikimate (R02416, EC 2.3.1.133). Catalysed by shikimate O-hydroxycinnamoyltransferase: 107759773, 107761506, 107761507, 107762886, 107763925, 107765976, 107768362, 107772339, hqt (107772942), 107777516, 107779050, 107783442, 107785028, 107786022, 107788550, 107789426, 107791075, 107791446, 107794911, HST (107796658), 107798845, 107800192, 107801372, 107803726, 107804864, 107806485, 107806486, 107806578, 107807494, 107807845, 107809853, 107813494, 107816321, 107822260, 107825023, 107826138, 107826141, 107826939, 107827166, acyl3a (107827383).
4-Coumaroylshikimate => 5-O-Caffeoylshikimic acid. 4-Coumaroylshikimate + [Reduced NADPH---hemoprotein reductase] + Oxygen <=> 5-O-Caffeoylshikimic acid + [Oxidized NADPH---hemoprotein reductase] + H2O (R06582, EC 1.14.14.96). Catalysed by 5-O-(4-coumaroyl)-D-quinate 3'-monooxygenase: 107767804, 107768690, 107771987, 107792896, 107797681, 107800961, 107803600, CYP98A33v1 (107824233).
5-O-Caffeoylshikimic acid => Caffeoyl-CoA. 5-O-Caffeoylshikimic acid + CoA <=> Caffeoyl-CoA + Shikimate (R07433, EC 2.3.1.133). Catalysed by shikimate O-hydroxycinnamoyltransferase: 107759773, 107761506, 107761507, 107762886, 107763925, 107765976, 107768362, 107772339, hqt, 107777516, 107779050, 107783442, 107785028, 107786022, 107788550, 107789426, 107791075, 107791446, 107794911, HST, 107798845, 107800192, 107801372, 107803726, 107804864, 107806485, 107806486, 107806578, 107807494, 107807845, 107809853, 107813494, 107816321, 107822260, 107825023, 107826138, 107826141, 107826939, 107827166, acyl3a.
Caffeoyl-CoA => Feruloyl-CoA. S-Adenosyl-L-methionine + Caffeoyl-CoA <=> S-Adenosyl-L-homocysteine + Feruloyl-CoA (R01942, EC 2.1.1.104). Catalysed by caffeoyl-CoA O-methyltransferase: CCOAOMT5 (107770611), 107772621, 107779684, CCOAOMT1 (107785450), CCOAOMT4 (107785451), CCOAOMT3 (107789328), CCOAOMT2 (107789329), 107792528, 107793671, 107795104, 107797097, 107799225, CCOAOMT6 (107810774), 107815492, 107826706, 107832128.
p-Coumaroyl-CoA => p-Coumaroyl quinic acid. p-Coumaroyl-CoA + Quinate <=> CoA + p-Coumaroyl quinic acid (R07432, EC 2.3.1.133). Catalysed by shikimate O-hydroxycinnamoyltransferase: 107759773, 107761506, 107761507, 107762886, 107763925, 107765976, 107768362, 107772339, hqt, 107777516, 107779050, 107783442, 107785028, 107786022, 107788550, 107789426, 107791075, 107791446, 107794911, HST, 107798845, 107800192, 107801372, 107803726, 107804864, 107806485, 107806486, 107806578, 107807494, 107807845, 107809853, 107813494, 107816321, 107822260, 107825023, 107826138, 107826141, 107826939, 107827166, acyl3a.
p-Coumaroyl quinic acid => Chlorogenate. p-Coumaroyl quinic acid + [Reduced NADPH---hemoprotein reductase] + Oxygen <=> Chlorogenate + [Oxidized NADPH---hemoprotein reductase] + H2O (R04342, EC 1.14.14.96). Catalysed by 5-O-(4-coumaroyl)-D-quinate 3'-monooxygenase: 107767804, 107768690, 107771987, 107792896, 107797681, 107800961, 107803600, CYP98A33v1.
Chlorogenate => Caffeoyl-CoA. Caffeoyl-CoA + Quinate <=> CoA + Chlorogenate (R01945, EC 2.3.1.133). Catalysed by shikimate O-hydroxycinnamoyltransferase: 107759773, 107761506, 107761507, 107762886, 107763925, 107765976, 107768362, 107772339, hqt, 107777516, 107779050, 107783442, 107785028, 107786022, 107788550, 107789426, 107791075, 107791446, 107794911, HST, 107798845, 107800192, 107801372, 107803726, 107804864, 107806485, 107806486, 107806578, 107807494, 107807845, 107809853, 107813494, 107816321, 107822260, 107825023, 107826138, 107826141, 107826939, 107827166, acyl3a.

Name of this pathway: Stilbenoid, diarylheptanoid and gingerol biosynthesis - Nicotiana tabacum (common tobacco)
KEGG pathway nta00945
Class: Metabolism > Biosynthesis of other secondary metabolites

Stilbenoids are a group of phenolic compounds, biosynthetically interrelated through their common origin from a C6-C2-C6 intermediate, such as resveratol found in grapes. Stilbenoids can also exist as glycosides (e.g., piceid). Combretastatins are potentially useful stilbenoid natural products with known antitumor activity. Diarylheptanoid is a compound group having phenyl rings at 1,7 positions of n-heptane (C6-C7-C6), such as curcumin found in the ginger family. [6]-Gingerol is a major active component of ginger and has diverse pharmacologic effects.
